# Protein biosynthesis > mRNA quality control > NMD Nonsense-Mediated Decay > effector protein (SMG7)

Organism: Quercus lobata
Source: MapMan bin assignment (PLAZA 5.0)

Genes assigned to this bin (2):
- LOC115952588 (protein SMG7-like)
- SMG7 (Telomerase activating protein Est1)

Identifier: 17.3.2.6
Parent bin: Protein biosynthesis > mRNA quality control > NMD Nonsense-Mediated Decay
